Pathway: Peptidoglycan biosynthesis - Pedobacter roseus
KEGG pathway proe00550
Organism: Pedobacter roseus (Prokaryotes > Bacteria > Bacteroidota > Pedobacter)
Genes are placed on KEGG's reference pathway by orthology. The organism may not use every step.
Class: Metabolism > Glycan biosynthesis and metabolism

## Reactions
* UDP-N-acetyl-alpha-D-glucosamine => UDP-N-acetyl-3-(1-carboxyvinyl)-D-glucosamine. Phosphoenolpyruvate + UDP-N-acetyl-alpha-D-glucosamine <=> UDP-N-acetyl-3-(1-carboxyvinyl)-D-glucosamine + Orthophosphate (R00660, EC 2.5.1.7). Catalysed by UDP-N-acetylglucosamine 1-carboxyvinyltransferase: murA (H9L23_05295).
* UDP-N-acetyl-3-(1-carboxyvinyl)-D-glucosamine => UDP-N-acetylmuramate. UDP-N-acetylmuramate + NAD+ <=> UDP-N-acetyl-3-(1-carboxyvinyl)-D-glucosamine + NADH + H+ (R03191, EC 1.3.1.98). Catalysed by UDP-N-acetylmuramate dehydrogenase: murB (H9L23_25250).
* UDP-N-acetylmuramate => UDP-N-acetylmuramoyl-L-alanine. ATP + UDP-N-acetylmuramate + L-Alanine <=> ADP + Orthophosphate + UDP-N-acetylmuramoyl-L-alanine (R03193, EC 6.3.2.8). Catalysed by UDP-N-acetylmuramate--alanine ligase: H9L23_02885.
* UDP-N-acetylmuramoyl-L-alanine => UDP-N-acetylmuramoyl-L-alanyl-D-glutamate. ATP + UDP-N-acetylmuramoyl-L-alanine + D-Glutamate <=> ADP + Orthophosphate + UDP-N-acetylmuramoyl-L-alanyl-D-glutamate (R02783, EC 6.3.2.9). Catalysed by UDP-N-acetylmuramoylalanine--D-glutamate ligase: murD (H9L23_02870).
* UDP-N-acetylmuramoyl-L-alanyl-gamma-D-glutamyl-L-lysine + D-Alanyl-D-alanine => UDPMurNAc(oyl-L-Ala-D-gamma-Glu-L-Lys-D-Ala-D-Ala). ATP + UDP-N-acetylmuramoyl-L-alanyl-gamma-D-glutamyl-L-lysine + D-Alanyl-D-alanine <=> ADP + Orthophosphate + UDPMurNAc(oyl-L-Ala-D-gamma-Glu-L-Lys-D-Ala-D-Ala) (R04573, EC 6.3.2.10). Catalysed by Alr-MurF fusion protein: H9L23_05885; UDP-N-acetylmuramoyl-tripeptide--D-alanyl-D-alanine ligase: H9L23_21770.
* UDPMurNAc(oyl-L-Ala-D-gamma-Glu-L-Lys-D-Ala-D-Ala) + di-trans,poly-cis-Undecaprenyl phosphate => MurAc(oyl-L-Ala-D-gamma-Glu-L-Lys-D-Ala-D-Ala)-diphospho-undecaprenol. UDPMurNAc(oyl-L-Ala-D-gamma-Glu-L-Lys-D-Ala-D-Ala) + di-trans,poly-cis-Undecaprenyl phosphate <=> UMP + MurAc(oyl-L-Ala-D-gamma-Glu-L-Lys-D-Ala-D-Ala)-diphospho-undecaprenol (R05629, EC 2.7.8.13). Catalysed by phospho-N-acetylmuramoyl-pentapeptide-transferase: H9L23_02865.
* MurAc(oyl-L-Ala-D-gamma-Glu-L-Lys-D-Ala-D-Ala)-diphospho-undecaprenol => Undecaprenyl-diphospho-N-acetylmuramoyl-(N-acetylglucosamine)-L-alanyl-gamma-D-glutamyl-L-lysyl-D-alanyl-D-alanine. MurAc(oyl-L-Ala-D-gamma-Glu-L-Lys-D-Ala-D-Ala)-diphospho-undecaprenol + UDP-N-acetyl-alpha-D-glucosamine <=> Undecaprenyl-diphospho-N-acetylmuramoyl-(N-acetylglucosamine)-L-alanyl-gamma-D-glutamyl-L-lysyl-D-alanyl-D-alanine + UDP (R05662, EC 2.4.1.227). Catalysed by UDP-N-acetylglucosamine--N-acetylmuramyl-(pentapeptide) pyrophosphoryl-undecaprenol N-acetylglucosamine transferase: murG (H9L23_02880).
* UDP-N-acetylmuramoyl-L-alanyl-D-glutamate => UDP-N-acetylmuramoyl-L-alanyl-gamma-D-glutamyl-meso-2,6-diaminopimelate. ATP + UDP-N-acetylmuramoyl-L-alanyl-D-glutamate + meso-2,6-Diaminoheptanedioate <=> ADP + Orthophosphate + UDP-N-acetylmuramoyl-L-alanyl-gamma-D-glutamyl-meso-2,6-diaminopimelate (R02788, EC 6.3.2.13). Catalysed by UDP-N-acetylmuramoyl-L-alanyl-D-glutamate--2,6-diaminopimelate ligase: H9L23_02860.
* UDP-N-acetylmuramoyl-L-alanyl-gamma-D-glutamyl-meso-2,6-diaminopimelate + D-Alanyl-D-alanine => UDP-N-acetylmuramoyl-L-alanyl-D-glutamyl-6-carboxy-L-lysyl-D-alanyl-D-alanine. ATP + UDP-N-acetylmuramoyl-L-alanyl-gamma-D-glutamyl-meso-2,6-diaminopimelate + D-Alanyl-D-alanine <=> ADP + Orthophosphate + UDP-N-acetylmuramoyl-L-alanyl-D-glutamyl-6-carboxy-L-lysyl-D-alanyl-D-alanine (R04617, EC 6.3.2.10). Catalysed by Alr-MurF fusion protein: H9L23_05885; UDP-N-acetylmuramoyl-tripeptide--D-alanyl-D-alanine ligase: H9L23_21770.
* UDP-N-acetylmuramoyl-L-alanyl-D-glutamyl-6-carboxy-L-lysyl-D-alanyl-D-alanine + di-trans,poly-cis-Undecaprenyl phosphate => Undecaprenyl-diphospho-N-acetylmuramoyl-L-alanyl-D-glutamyl-meso-2,6-diaminopimeloyl-D-alanyl-D-alanine. UDP-N-acetylmuramoyl-L-alanyl-D-glutamyl-6-carboxy-L-lysyl-D-alanyl-D-alanine + di-trans,poly-cis-Undecaprenyl phosphate <=> UMP + Undecaprenyl-diphospho-N-acetylmuramoyl-L-alanyl-D-glutamyl-meso-2,6-diaminopimeloyl-D-alanyl-D-alanine (R05630, EC 2.7.8.13). Catalysed by phospho-N-acetylmuramoyl-pentapeptide-transferase: H9L23_02865.
* Undecaprenyl-diphospho-N-acetylmuramoyl-L-alanyl-D-glutamyl-meso-2,6-diaminopimeloyl-D-alanyl-D-alanine => Undecaprenyl-diphospho-N-acetylmuramoyl-(N-acetylglucosamine)-L-alanyl-D-glutamyl-meso-2,6-diaminopimeloyl-D-alanyl-D-alanine. Undecaprenyl-diphospho-N-acetylmuramoyl-L-alanyl-D-glutamyl-meso-2,6-diaminopimeloyl-D-alanyl-D-alanine + UDP-N-acetyl-alpha-D-glucosamine <=> Undecaprenyl-diphospho-N-acetylmuramoyl-(N-acetylglucosamine)-L-alanyl-D-glutamyl-meso-2,6-diaminopimeloyl-D-alanyl-D-alanine + UDP (R05032, EC 2.4.1.227). Catalysed by UDP-N-acetylglucosamine--N-acetylmuramyl-(pentapeptide) pyrophosphoryl-undecaprenol N-acetylglucosamine transferase: murG.
* UDP-N-acetyl-3-(1-carboxyvinyl)-D-glucosamine => UDP-N-acetylmuramate. UDP-N-acetylmuramate + NADP+ <=> UDP-N-acetyl-3-(1-carboxyvinyl)-D-glucosamine + NADPH + H+ (R03192, EC 1.3.1.98). Catalysed by UDP-N-acetylmuramate dehydrogenase: murB.
* D-Alanine <=> D-Alanyl-D-alanine. ATP + 2 D-Alanine <=> ADP + Orthophosphate + D-Alanyl-D-alanine (R01150, EC 6.3.2.4). Catalysed by D-alanine-D-alanine ligase: H9L23_09590.
* trans,trans-Farnesyl diphosphate => di-trans,poly-cis-Undecaprenyl diphosphate. trans,trans-Farnesyl diphosphate + 8 Isopentenyl diphosphate <=> di-trans,poly-cis-Undecaprenyl diphosphate + 8 Diphosphate (R06447, EC 2.5.1.31). Catalysed by undecaprenyl diphosphate synthase: H9L23_16270.
* di-trans,poly-cis-Undecaprenyl diphosphate => di-trans,poly-cis-Undecaprenyl phosphate. di-trans,poly-cis-Undecaprenyl diphosphate + H2O <=> di-trans,poly-cis-Undecaprenyl phosphate + Orthophosphate (R05627, EC 3.6.1.27). Catalysed by undecaprenyl-diphosphatase: H9L23_17455; undecaprenyl-diphosphatase: H9L23_00615.

## Other genes on the map
* mtgA (H9L23_03370): monofunctional biosynthetic peptidoglycan transglycosylase [K03814; EC 2.4.99.28]
* H9L23_19365: transglycosylase domain-containing protein [K05366; EC 2.4.99.28, 3.4.16.4]
* H9L23_07540: transglycosylase domain-containing protein [K05366; EC 2.4.99.28, 3.4.16.4]
* H9L23_08945: penicillin-binding protein [K05366; EC 2.4.99.28, 3.4.16.4]
* pbpC (H9L23_08300): penicillin-binding protein 1C [K05367; EC 2.4.99.28]
* mrdA (H9L23_03595): penicillin-binding protein 2 [K05515; EC 3.4.16.4]
* H9L23_02855: transpeptidase family protein [K03587; EC 3.4.16.4]
* dacB (H9L23_16700): D-alanyl-D-alanine carboxypeptidase/D-alanyl-D-alanine-endopeptidase [K07259; EC 3.4.16.4, 3.4.21.-]
* H9L23_22515: D-alanyl-D-alanine carboxypeptidase [K07259; EC 3.4.16.4, 3.4.21.-]
